L-lysine biosynthesis via DAP pathway in Agromyces binzhouensis

Class: Amino-acid biosynthesis. Proteins placed by automatic annotation (unreviewed entries).

Sub-pathway: (S)-tetrahydrodipicolinate from L-aspartate
Step 1 of 4: aspartate kinase (EC 2.7.2.4). Genes: ESO86_12520 (A0A4Q2JHK1)
  L-aspartate + ATP = 4-phospho-L-aspartate + ADP [RHEA:23776]
Step 2 of 4: aspartate-semialdehyde dehydrogenase (EC 1.2.1.11). Genes: asd (ESO86_12525, A0A4Q2JIT0)
  L-aspartate 4-semialdehyde + phosphate + NADP(+) = 4-phospho-L-aspartate + NADPH + H(+) [RHEA:24284]
Step 3 of 4: 4-hydroxy-tetrahydrodipicolinate synthase (EC 4.3.3.7). Genes: dapA (ESO86_09690, A0A4Q2JJQ1)
  L-aspartate 4-semialdehyde + pyruvate = (2S,4S)-4-hydroxy-2,3,4,5-tetrahydrodipicolinate + H2O + H(+) [RHEA:34171]
Step 4 of 4: 4-hydroxy-tetrahydrodipicolinate reductase (EC 1.17.1.8). Genes: dapB (ESO86_05305, A0A4Q2JTD5)
  (S)-2,3,4,5-tetrahydrodipicolinate + NADP(+) + H2O = (2S,4S)-4-hydroxy-2,3,4,5-tetrahydrodipicolinate + NADPH + H(+) [RHEA:35331]
  (S)-2,3,4,5-tetrahydrodipicolinate + NAD(+) + H2O = (2S,4S)-4-hydroxy-2,3,4,5-tetrahydrodipicolinate + NADH + H(+) [RHEA:35323]

Sub-pathway: LL-2,6-diaminopimelate from (S)-tetrahydrodipicolinate (succinylase route)
Step 1 of 3: 2,3,4,5-tetrahydropyridine-2,6-dicarboxylate N-succinyltransferase (EC 2.3.1.117). Genes: dapD (ESO86_14370, A0A4Q2JFC4)
  (S)-2,3,4,5-tetrahydrodipicolinate + succinyl-CoA + H2O = (S)-2-succinylamino-6-oxoheptanedioate + CoA [RHEA:17325]

Sub-pathway: DL-2,6-diaminopimelate from LL-2,6-diaminopimelate
Step 1 of 1: diaminopimelate epimerase (EC 5.1.1.7). Genes: dapF (ESO86_09400, A0A4Q2JKK0)
  (2S,6S)-2,6-diaminopimelate = meso-2,6-diaminopimelate [RHEA:15393]

Sub-pathway: L-lysine from DL-2,6-diaminopimelate
Step 1 of 1: diaminopimelate decarboxylase (EC 4.1.1.20). Genes: lysA (ESO86_07725, A0A4Q2JN27)
  meso-2,6-diaminopimelate + H(+) = L-lysine + CO2 [RHEA:15101]
